Taurine biosynthesis in Syphacia muris

Class: Organosulfur biosynthesis. Proteins placed by automatic annotation (unreviewed entries).

Sub-pathway: hypotaurine from L-cysteine
Step 1 of 2: cysteine dioxygenase (EC 1.13.11.20). Genes: A0A0N5AFB2
  L-cysteine + O2 = 3-sulfino-L-alanine + H(+) [RHEA:20441]
